Ligand: esama
Organism: Danio rerio

Receptors in cell-cell communication lists:
1. esama: listed by CellChatDB, ConnectomeDB2025; ESAM signalling; cell-cell contact; KEGG: mmu04514; inferred from the human pair; PMID 11279107
2. esamb: listed by CellChatDB; ESAM signalling; cell-cell contact; KEGG: mmu04514; PMID 11279107
3. gpa33a: listed by CellChatDB; ESAM signalling; cell-cell contact; KEGG: mmu04514; PMID 11279107